Organism: Malus domestica
Source: MapMan bin assignment (PLAZA 5.0)

Genes assigned to this bin (3):
- MD12G1007400
- MD14G1004700
- MD16G1150500

MapMan bin: RNA biosynthesis > RNA polymerase II-dependent transcription > RNA polymerase-II assembly and nuclear import > nuclear import factor (GPN1/QQT2)
Identifier: 15.3.1.3
Parent bin: RNA biosynthesis > RNA polymerase II-dependent transcription > RNA polymerase-II assembly and nuclear import
